Folate biosynthesis in Oryzomicrobium terrae TPP412

Genome GCF_008274805.1 (Betaproteobacteria); 7 of 9 orthologous groups present.

- FolE2, GTP cyclohydrolase II (COG1469; EC 3.5.4.16): OTERR_RS03315 (WP_149424855.1, 269 aa), OTERR_RS03995 (WP_054621986.1, 268 aa)
- NIF3, GTP cyclohydrolase II (COG0327; EC 3.5.4.16): OTERR_RS12350 (WP_149426542.1, 247 aa)
- FolB, Dihydroneopterin aldolase (COG1539; EC 4.1.2.25): OTERR_RS13700 (WP_149426117.1, 116 aa)
- FolK, 7,8-dihydro-6-hydroxymethylpterin-pyrophosphokinase (COG0801; EC 2.7.6.3): OTERR_RS12105 (WP_149425914.1, 220 aa)
- FolP, Dihydropteroate synthase (COG0294; EC 2.5.1.15): OTERR_RS05530 (WP_149425096.1, 280 aa)
- FolC, Folylpolyglutamate synthase/Dihydrofolate synthase (COG0285; EC 6.3.2.12;EC 6.3.2.17): OTERR_RS05280 (WP_149425071.1, 436 aa)
- FolA, Dihydrofolate reductase (COG0262; EC 1.5.1.3): OTERR_RS03045 (WP_149424820.1, 220 aa), OTERR_RS13800 (WP_149426127.1, 164 aa)
Not found in this genome: FolE (COG0302), PhoA (COG1785)
